Organism: Salinarimonas soli. Proteins placed by automatic annotation (unreviewed entries).

Sub-pathway: L-glutamate 5-semialdehyde from L-glutamate
Step 1 of 2: glutamate 5-kinase (EC 2.7.2.11). Genes: proB (F0L46_14800, A0A5B2VDJ0)
  L-glutamate + ATP = L-glutamyl 5-phosphate + ADP [RHEA:14877]
Step 2 of 2: glutamate-5-semialdehyde dehydrogenase (EC 1.2.1.41). Genes: proA (F0L46_23855, A0A5B2V7X3)
  L-glutamate 5-semialdehyde + phosphate + NADP(+) = L-glutamyl 5-phosphate + NADPH + H(+) [RHEA:19541]

Sub-pathway: L-glutamate 5-semialdehyde from L-ornithine
Step 1 of 1: ornithine aminotransferase (EC 2.6.1.13). Genes: rocD (F0L46_18035, A0A5B2VC97)
  a 2-oxocarboxylate + L-ornithine = L-glutamate 5-semialdehyde + an L-alpha-amino acid [RHEA:13877]

Sub-pathway: L-proline from L-glutamate 5-semialdehyde
Step 1 of 1: pyrroline-5-carboxylate reductase (EC 1.5.1.2). Genes: proC (F0L46_00610, A0A5B2W161)
  L-proline + NAD(+) = (S)-1-pyrroline-5-carboxylate + NADH + 2 H(+) [RHEA:14105]
  L-proline + NADP(+) = (S)-1-pyrroline-5-carboxylate + NADPH + 2 H(+) [RHEA:14109]

Pathway: L-proline biosynthesis (amino-acid biosynthesis) in Salinarimonas soli.
